GDP-alpha-D-mannose biosynthesis in Alcanivorax sediminis

Class: Nucleotide-sugar biosynthesis. Proteins placed by automatic annotation (unreviewed entries).

Sub-pathway: GDP-alpha-D-mannose from alpha-D-mannose 1-phosphate (GTP route)
Step 1 of 1: mannose-1-phosphate guanylyltransferase (EC 2.7.7.13). Genes: GFN93_16035 (A0A6N7LZY3)
  alpha-D-mannose 1-phosphate + GTP + H(+) = GDP-alpha-D-mannose + diphosphate [RHEA:15229]
